Organism: Oryza glumaepatula
Source: PlantRegMap
Method: promoter scan with the factor's binding motif, no further support

Genes with the motif in their promoter (264):
OGLUM01G45140, OGLUM02G16950, OGLUM04G09460, OGLUM06G02750, OGLUM02G26950, OGLUM05G07230, OGLUM12G05240, OGLUM01G13500, OGLUM04G07920, OGLUM05G12870, OGLUM07G24490, OGLUM01G18350, OGLUM06G03190, OGLUM01G43380, OGLUM10G13110, OGLUM03G01340, OGLUM06G12690, OGLUM04G11110, OGLUM06G04520, OGLUM05G26020, OGLUM02G34550, OGLUM04G19160, OGLUM03G34020, OGLUM12G05400, OGLUM01G29070,
OGLUM01G35500, OGLUM02G25970, OGLUM02G09690, OGLUM01G07320, OGLUM09G12450, OGLUM01G32420, OGLUM01G17050, OGLUM06G29720, OGLUM12G05290, OGLUM03G02140, OGLUM07G13750, OGLUM08G02330, OGLUM01G34940, OGLUM02G06410, EPlOGLuG00000000989, OGLUM08G00140, OGLUM02G38570, OGLUM03G34510, OGLUM05G25370, OGLUM07G10700, OGLUM02G09680, EPlOGLuG00000001246, OGLUM09G14110, OGLUM09G07880, OGLUM08G09010,
OGLUM02G04860, OGLUM05G13660, OGLUM11G22130, OGLUM07G22980, OGLUM09G21110, OGLUM01G33480, OGLUM08G19230, OGLUM02G28850, OGLUM03G14110, OGLUM03G23030, OGLUM09G00760, OGLUM07G04120, OGLUM03G17930, OGLUM09G13850, OGLUM02G07920, OGLUM05G22090, OGLUM03G07770, OGLUM10G03060, OGLUM01G06790, OGLUM02G31200, OGLUM12G06720, OGLUM05G13340, OGLUM01G17240, OGLUM01G14280, OGLUM09G05190,
OGLUM03G14910, OGLUM11G02800, OGLUM05G24560, OGLUM06G20160, OGLUM01G10690, OGLUM12G20200, OGLUM01G24640, OGLUM01G42740, OGLUM01G31500, OGLUM02G27270, OGLUM09G14430, OGLUM03G23460, OGLUM05G01660, OGLUM06G17980, OGLUM02G37390, OGLUM07G02280, OGLUM03G33140, OGLUM06G26370, OGLUM01G15960, OGLUM08G04180, EPlOGLuG00000000842, OGLUM02G23220, OGLUM01G07930, OGLUM04G25770, OGLUM05G05680,
OGLUM07G09310, EPlOGLuG00000000996, OGLUM12G11370, OGLUM11G11150, OGLUM06G14210, OGLUM07G13660, OGLUM11G02560, OGLUM10G11910, OGLUM03G20300, OGLUM01G38640, EPlOGLuG00000001221, OGLUM08G12390, OGLUM03G06840, OGLUM07G27040, OGLUM02G11390, OGLUM09G12190, OGLUM11G12660, OGLUM04G27960, OGLUM11G04240, EPlOGLuG00000002374, OGLUM09G09810, OGLUM05G16310, OGLUM06G16170, OGLUM12G03530, OGLUM01G32630,
EPlOGLuG00000000990, OGLUM03G40640, OGLUM01G07090, OGLUM03G09420, OGLUM08G15020, OGLUM04G08550, OGLUM09G00030, OGLUM06G28050, OGLUM01G07120, OGLUM09G05720, OGLUM05G13910, OGLUM08G01200, EPlOGLuG00000002789, OGLUM02G34700, OGLUM01G29830, OGLUM03G38400, OGLUM03G06270, OGLUM10G14630, OGLUM05G16380, OGLUM02G35520, OGLUM04G24600, OGLUM12G10180, OGLUM04G07740, OGLUM05G08970, OGLUM04G20010,
OGLUM03G35590, OGLUM09G16510, OGLUM04G18350, OGLUM01G32970, OGLUM05G17550, EPlOGLuG00000003298, OGLUM01G40140, OGLUM12G16880, OGLUM01G49690, OGLUM07G21310, OGLUM07G04520, OGLUM08G03840, OGLUM08G10540, OGLUM02G35530, OGLUM08G08710, OGLUM08G07910, OGLUM01G29320, OGLUM01G37360, OGLUM06G26040, OGLUM08G14760, OGLUM05G26110, OGLUM04G00560, OGLUM02G24430, OGLUM05G11100, OGLUM06G14180,
OGLUM09G13370, OGLUM05G27800, OGLUM04G04240, OGLUM05G13670, OGLUM06G03840, OGLUM01G24720, OGLUM06G17930, OGLUM01G13870, OGLUM08G06010, OGLUM07G01050, OGLUM11G19580, OGLUM09G01940, OGLUM02G12520, OGLUM09G00350, OGLUM08G14030, OGLUM01G39340, OGLUM05G08840, OGLUM07G13670, OGLUM04G29270, OGLUM01G17970, OGLUM04G02670, OGLUM12G20450, OGLUM08G16420, OGLUM06G00960, OGLUM07G19850,
OGLUM07G08100, OGLUM04G13330, OGLUM04G22040, OGLUM11G08150, OGLUM01G17230, OGLUM07G09900, OGLUM09G08430, OGLUM02G16600, OGLUM08G06470, OGLUM12G15860, OGLUM04G09200, OGLUM01G08900, EPlOGLuG00000000997, OGLUM04G07620, OGLUM12G18530, OGLUM01G38910, OGLUM07G02690, OGLUM01G06860, OGLUM11G22430, OGLUM04G10240, EPlOGLuG00000000940, OGLUM07G11580, EPlOGLuG00000000988, OGLUM01G42180, OGLUM07G07950,
OGLUM01G40990, OGLUM01G38930, OGLUM04G05080, OGLUM11G06590, OGLUM02G22360, OGLUM07G06180, OGLUM12G11480, OGLUM09G09470, OGLUM07G16270, OGLUM02G07690, OGLUM02G33700, OGLUM01G42630, OGLUM02G20610, OGLUM02G14980, OGLUM08G07850, OGLUM04G25300, OGLUM02G24040, EPlOGLuG00000000994, OGLUM10G06190, OGLUM12G15480, OGLUM11G11610, OGLUM08G04550, OGLUM02G10310, OGLUM10G12340, OGLUM02G23110,
OGLUM12G19850, OGLUM01G17490, OGLUM02G35180, OGLUM04G06350, OGLUM02G08820, EPlOGLuG00000003484, OGLUM05G25720, OGLUM03G30900, OGLUM09G19810, OGLUM01G33470, OGLUM02G24810, OGLUM04G02950, OGLUM10G12890, OGLUM03G02800

Regulon: OGLUM03G37150 targets
